Glycogen biosynthesis in Monodelphis domestica

Class: Glycan biosynthesis. Proteins placed by automatic annotation (unreviewed entries).

Member: glycogen(starch) synthase (EC 2.4.1.11). Genes: GYS2 (F7CFJ9), ENSMODG00000013742.5 (K7E4Z4)
  [(1->4)-alpha-D-glucosyl](n) + UDP-alpha-D-glucose = [(1->4)-alpha-D-glucosyl](n+1) + UDP + H(+) [RHEA:18549]
Member: UTP--glucose-1-phosphate uridylyltransferase (EC 2.7.7.9). Genes: UGP2 (F6PIH6), ENSMODG00000015026.2 (F7BXE3)
  alpha-D-glucose 1-phosphate + UTP + H(+) = UDP-alpha-D-glucose + diphosphate [RHEA:19889]
